Glycine, serine and threonine metabolism in unclassified Lachnospiraceae (metagenomic species pangenome msp_1402)
Subsystem of Gut microbiome atlas model msp_1402, a genome-scale metabolic model of unclassified Lachnospiraceae (metagenomic species pangenome msp_1402). It holds 19 reactions.
The model file names no subsystems; reactions are grouped by the subsystem or pathway that their identifiers have in BiGG, VMH, KEGG or MetaCyc, so a group may be only a fragment of its pathway.

- ATP + L-Aspartate + H+ <-> ADP + 4-Phospho-L-aspartate in the cytosol. ATP:L-aspartate 4-phosphotransferase (EC 2.7.2.4), no gene assigned.
- NADP + Phosphate + L-Aspartate4-semialdehyde <-> NADPH + 4-Phospho-L-aspartate in the cytosol. L-Aspartate-4-semialdehyde:NADP+ oxidoreductase (phosphorylating) (EC 1.2.1.11), no gene assigned.
- H2O + Cystathionine <-> NH3 + L-Cysteine + 2-Oxobutyrate in the cytosol. L-Cystathionine Lysteine-lyase (deaminating) (EC 4.4.1.1), no gene assigned.
- ATP + L-Homoserine -> ADP + O-Phospho-L-homoserine in the cytosol. ATP:L-homoserine O-phosphotransferase (EC 2.7.1.39), no gene assigned.
- H2O + O-Phospho-L-homoserine -> Phosphate + H+ + L-Threonine in the cytosol. O-Phospho-L-homoserine phospho-lyase (adding water) (EC 4.2.3.1, 4.2.99.2), no gene assigned.
- L-Threonine -> NH3 + 2-Oxobutyrate in the cytosol. L-threonine ammonia-lyase (EC 4.3.1.19), no gene assigned.
- 2-Oxoglutarate + phosphoserine <-> L-Glutamate + 3-Phosphonooxypyruvate in the cytosol. 3-Phosphoserine:2-oxoglutarate aminotransferase (EC 2.6.1.52), no gene assigned.
- 2-Oxoglutarate + Glycine <-> L-Glutamate + Glyoxalate in the cytosol. Glycine:2-oxoglutarate aminotransferase (EC 2.6.1.4), no gene assigned.
- Glyoxalate + L-Serine <-> Glycine + Hydroxypyruvate in the cytosol. L-Serine:glyoxylate aminotransferase (EC 2.6.1.45), no gene assigned.
- Glycine + Acetaldehyde -> L-Threonine in the cytosol. L-Threonine acetaldehyde-lyase (EC 4.1.2.5), no gene assigned.
- H2O + Glycine + 5-10-Methylenetetrahydrofolate <-> L-Serine + Tetrahydrofolate in the cytosol. 5,10-Methylenetetrahydrofolate:glycine hydroxymethyltransferase (EC 2.1.2.1), no gene assigned.
- L-Serine -> NH3 + Pyruvate in the cytosol. L-serine ammonia-lyase (EC 4.2.1.13, 4.3.1.15, 4.3.1.17, 4.3.1.19), no gene assigned.
- Pyruvate + L-Serine <-> L-Alanine + Hydroxypyruvate in the cytosol. L-Serine:pyruvate aminotransferase (EC 2.6.1.51), no gene assigned.
- NADH + H+ + Hydroxypyruvate -> NAD + Glycerate in the cytosol. D-Glycerate:NADP+ 2-oxidoreductase (EC 1.1.1.26, 1.1.1.29, 1.1.1.81), no gene assigned.
- NADPH + H+ + Hydroxypyruvate -> NADP + Glycerate in the cytosol. D-Glycerate:NADP+ 2-oxidoreductase (EC 1.1.1.79, 1.1.1.81), no gene assigned.
- L-Serine + Indoleglycerol phosphate -> H2O + L-Tryptophan + Glyceraldehyde3-phosphate in the cytosol. L-Serine hydro-lyase (adding indoleglycerol-phosphate) (EC 4.2.1.20), no gene assigned.
- NADH + H+ + 3-Phosphonooxypyruvate -> NAD + 3-Phosphoglycerate in the cytosol. 3-Phospho-D-glycerate:NAD+ 2-oxidoreductase (EC 1.1.1.95), no gene assigned.
- L-Allothreonine -> Glycine + Acetaldehyde in the cytosol. L-Allothreonine acetaldehyde-lyase (EC 4.1.2.5), no gene assigned.
- NAD + Dihydrolipolprotein <-> NADH + H+ + Lipoylprotein in the cytosol. dihydrolipoylprotein:NAD+ oxidoreductase (EC 1.8.1.4), no gene assigned.